Organism: Methylibium petroleiphilum PM1, genome GCF_000015725.1 (Betaproteobacteria); 8 of 9 orthologous groups of one pathway present.

- FolE, GTP cyclohydrolase I (COG0302; EC 3.5.4.16): MPE_RS05375 (WP_011828672.1, 243 aa)
  GTP + H2O = 7,8-dihydroneopterin 3'-triphosphate + formate + H(+)
- FolE2, GTP cyclohydrolase II (COG1469; EC 3.5.4.16): MPE_RS13255 (WP_011830214.1, 300 aa)
  GTP + H2O = 7,8-dihydroneopterin 3'-triphosphate + formate + H(+)
- NIF3, GTP cyclohydrolase II (COG0327; EC 3.5.4.16): MPE_RS04215 (WP_011828445.1, 249 aa)
  GTP + H2O = 7,8-dihydroneopterin 3'-triphosphate + formate + H(+)
- FolB, Dihydroneopterin aldolase (COG1539; EC 4.1.2.25): MPE_RS02780 (WP_011828153.1, 133 aa), MPE_RS13170 (WP_011830197.1, 163 aa)
  7,8-dihydroneopterin = 6-hydroxymethyl-7,8-dihydropterin + glycolaldehyde
- FolK, 7,8-dihydro-6-hydroxymethylpterin-pyrophosphokinase (COG0801; EC 2.7.6.3): MPE_RS15230 (WP_011830595.1, 163 aa)
  6-hydroxymethyl-7,8-dihydropterin + ATP = (7,8-dihydropterin-6-yl)methyl diphosphate + AMP + H(+)
- FolP, Dihydropteroate synthase (COG0294; EC 2.5.1.15): MPE_RS06380 (WP_011828868.1, 278 aa), MPE_RS13185 (WP_011830200.1, 479 aa)
  (7,8-dihydropterin-6-yl)methyl diphosphate + 4-aminobenzoate = 7,8-dihydropteroate + diphosphate
- FolC, Folylpolyglutamate synthase/Dihydrofolate synthase (COG0285; EC 6.3.2.12;EC 6.3.2.17): MPE_RS10870 (WP_011829747.1, 440 aa), MPE_RS16485 (WP_011830841.1, 448 aa)
  7,8-dihydropteroate + L-glutamate + ATP = 7,8-dihydrofolate + ADP + phosphate + H(+); (6S)-5,6,7,8-tetrahydrofolyl-(gamma-L-Glu)(n) + L-glutamate + ATP = (6S)-5,6,7,8-tetrahydrofolyl-(gamma-L-Glu)(n+1) + ADP + phosphate + H(+)
- FolA, Dihydrofolate reductase (COG0262; EC 1.5.1.3): MPE_RS10350 (WP_011829647.1, 165 aa), MPE_RS23560 (WP_011831584.1, 259 aa)
  (6S)-5,6,7,8-tetrahydrofolate + NADP(+) = 7,8-dihydrofolate + NADPH + H(+)
Not found in this genome: PhoA (COG1785)

Pathway or system: Folate biosynthesis.
